Biotin biosynthesis in Phaeodactylibacter xiamenensis

Class: Cofactor biosynthesis. Proteins placed by automatic annotation (unreviewed entries).

Sub-pathway: biotin from 7,8-diaminononanoate
Step 2 of 2: biotin synthase (EC 2.8.1.6). Genes: bioB (IX84_21755, A0A098S240)
  (4R,5S)-dethiobiotin + (sulfur carrier)-SH + 2 reduced [2Fe-2S]-[ferredoxin] + 2 S-adenosyl-L-methionine = (sulfur carrier)-H + biotin + 2 5'-deoxyadenosine + 2 L-methionine + 2 oxidized [2Fe-2S]-[ferredoxin] [RHEA:22060]
